# Clostridium botulinum Mfbjulcb5

Carbohydrate-active enzymes of this genome, by CAZy family (locus or protein name [GenBank protein]).
Taxonomy ID: 1491
Lineage: cellular organisms; Bacteria; Bacillati; Bacillota; Clostridia; Eubacteriales; Clostridiaceae; Clostridium; group; Clostridium botulinum
Glycoside Hydrolases (GH) in 23 proteins; GlycosylTransferases (GT) in 37 proteins; Polysaccharide Lyases (PL) in 1 proteins; Carbohydrate Esterases (CE) in 6 proteins; Carbohydrate-Binding Modules (CBM) in 9 proteins

GH4 (4): C3B64_00735 [AVP62859.1]; C3B64_11460 [AVP64831.1]; C3B64_03575 (fragment) [AVP63388.1]; C3B64_00675 [AVP62849.1]
GH13 (2): C3B64_03630 [AVP63398.1]; C3B64_13165 (TreC) [AVP65152.1]
GH18 (2): C3B64_12950 [AVP65115.1]; C3B64_10805 [AVP64727.1]
GH18+CBM12 (1): C3B64_04020 [AVP63472.1]
GH18+CBM5+CBM5 (1): C3B64_04135 [AVP63491.1]
GH23 (3): C3B64_01665 [AVP63029.1]; C3B64_07990 [AVP64202.1]; C3B64_11920 [AVP64920.1]
GH73 (2): C3B64_19980 [AVP66366.1]; C3B64_12215 [AVP64974.1]
GH113 (1): C3B64_17560 [AVP65953.1]
GH170 (2): C3B64_02240 [AVP63134.1]; C3B64_11490 [AVP64837.1]
GHnc (2): C3B64_02550 [AVP63193.1]; C3B64_12695 [AVP65067.1]
GT1 (1): C3B64_13510 [AVP65214.1]
GT2 (14): C3B64_07270 [AVP64065.1]; C3B64_18695 [AVP66159.1]; C3B64_07235 [AVP64060.1]; C3B64_19085 [AVP66234.1]; C3B64_17895 [AVP66011.1]; C3B64_07255 [AVP64062.1]; C3B64_10505 [AVP64673.1]; C3B64_07225 [AVP64058.1]; C3B64_17570 [AVP65955.1]; C3B64_06715 [AVP63959.1]; C3B64_12440 [AVP65018.1]; C3B64_07275 [AVP64066.1]; C3B64_07165 [AVP64046.1]; C3B64_00615 [AVP62837.1]
GT4 (8): C3B64_18715 [AVP66163.1]; C3B64_19765 [AVP66340.1]; C3B64_15625 [AVP65594.1]; C3B64_01820 [AVP63058.1]; C3B64_01795 [AVP63053.1]; C3B64_07100 [AVP64033.1]; C3B64_03880 [AVP63445.1]; C3B64_18700 [AVP66160.1]
GT4+GT2 (1): C3B64_04010 [AVP63470.1]
GT26 (2): C3B64_07055 [AVP66418.1]; C3B64_18735 [AVP66167.1]
GT28 (2): C3B64_07430 [AVP64096.1]; C3B64_01605 [AVP63017.1]
GT51 (1): C3B64_18790 [AVP66178.1]
GT84+GH189+GH94 (1): C3B64_11600 [AVP64859.1]
GT119 (3): C3B64_02825 [AVP63244.1]; C3B64_08080 [AVP64217.1]; C3B64_09140 [AVP64422.1]
GT121 (2): C3B64_18710 [AVP66162.1]; C3B64_18690 [AVP66158.1]
GTnc (1): C3B64_07175 (PseG) [AVP64048.1]
PL12 (1): C3B64_07060 [AVP64025.1]
CE4 (5): C3B64_12665 [AVP65061.1]; C3B64_18475 (PdaB) [AVP66118.1]; C3B64_00335 [AVP62782.1]; C3B64_12790 [AVP65086.1]; C3B64_18745 (PdaA) [AVP66169.1]
CE9 (1): C3B64_12960 (NagA) [AVP65117.1]
CBM12 (1): C3B64_13655 [AVP65241.1]
CBM50 (3): C3B64_12140 [AVP64960.1]; C3B64_02455 [AVP63175.1]; C3B64_01775 [AVP63049.1]
CBM50+CBM50 (1): C3B64_17420 [AVP65927.1]
CBM50+CBM50+CBM50 (1): C3B64_06240 [AVP63875.1]
CBM50+CBM50+GH18 (1): C3B64_04810 [AVP63619.1]